One subsystem of EMBL GEMs Ahrensia kielensis DSM 5890, a genome-scale metabolic model of Ahrensia kielensis DSM 5890: 36 reactions and 30 genes.
The model file names no subsystems; reactions are grouped by the subsystem or pathway that their identifiers have in BiGG, VMH, KEGG or MetaCyc, so a group may be only a fragment of its pathway.

reaction | equation | compartment | EC | gene rule | PMID
Acetylornithine deacetylase | N2-Acetyl-L-ornithine + H2O => Acetate + Ornithine | cytosol | 3.5.1.16 | - | -
Ornithine carbamoyltransferase | Carbamoyl phosphate + Ornithine <=> L-Citrulline + H+ + Phosphate | cytosol | 2.1.3.3 | WP_018688753.1 | -
Argininosuccinate synthase | L-Aspartate + ATP + L-Citrulline => AMP + N(omega)-(L-Arginino)succinate + H+ + Diphosphate | cytosol | 6.3.4.5 | WP_026317489.1 | -
Argininosuccinate lyase | N(omega)-(L-Arginino)succinate <=> L-Arginine + Fumarate | cytosol | 4.3.2.1 | WP_018690202.1 | -
Arginine succinyltransferase | L-Arginine + Succinyl-CoA => CoA + H+ + N2-Succinyl-L-arginine | cytosol | 2.3.1.109 | - | -
Succinylarginine dihydrolase | 2 H+ + 2 H2O + N2-Succinyl-L-arginine => CO2 + 2 Ammonium + N2-Succinyl-L-ornithine | cytosol | 3.5.3.23 | WP_018688754.1 | -
Succinylornithine transaminase | 2-Oxoglutarate + N2-Succinyl-L-ornithine => L-Glutamate + N2-Succinyl-L-glutamate 5-semialdehyde | cytosol | 2.6.1.81 | WP_018688754.1 | -
N-acetylglutamate synthase | Acetyl-CoA + L-Glutamate => N-Acetyl-L-glutamate + CoA + H+ | cytosol | 2.3.1.1 | WP_018690277.1 | -
Acetylglutamate kinase | N-Acetyl-L-glutamate + ATP => N-Acetyl-L-glutamyl 5-phosphate + ADP | cytosol | 2.7.2.8 | WP_018688793.1 | -
N-acetyl-g-glutamyl-phosphate reductase | N-Acetyl-L-glutamate 5-semialdehyde + NADP+ + Phosphate <=> N-Acetyl-L-glutamyl 5-phosphate + H+ + NADPH | cytosol | 1.2.1.38 | WP_018687594.1 | -
Acetylornithine transaminase | N2-Acetyl-L-ornithine + 2-Oxoglutarate <=> N-Acetyl-L-glutamate 5-semialdehyde + L-Glutamate | cytosol | 2.6.1.11 | WP_018688754.1 | -
Glutamate 5-kinase | ATP + L-Glutamate => ADP + L-Glutamate 5-phosphate | cytosol | 2.7.2.11 | WP_018688782.1 or WP_041951781.1 | -
Glutamate-5-semialdehyde dehydrogenase | L-Glutamate 5-phosphate + H+ + NADPH => L-Glutamate 5-semialdehyde + NADP+ + Phosphate | cytosol | 1.2.1.41 | WP_018690460.1 | -
L-glutamate 5-semialdehyde dehydratase (spontaneous) | L-Glutamate 5-semialdehyde => 1-Pyrroline-5-carboxylate + H+ + H2O | cytosol | - | none (spontaneous) | -
1-pyrroline-5-carboxylate dehydrogenase | 1-Pyrroline-5-carboxylate + 2 H2O + NAD+ => L-Glutamate + H+ + NADH | cytosol | 1.5.1.12 | WP_018688574.1 | -
2-keto-4-methylthiobutyrate transamination | L-Glutamate + 2-keto-4-methylthiobutyrate => 2-Oxoglutarate + L-Methionine | cytosol | 2.6.1.5, 2.6.1.57 | WP_018688306.1 | -
4-aminobutyrate transaminase | 4-Aminobutanoate + 2-Oxoglutarate => L-Glutamate + Succinic semialdehyde | cytosol | 2.6.1.19 | WP_018688754.1 | -
Succinate-semialdehyde dehydrogenase (NAD) | H2O + NAD+ + Succinic semialdehyde => 2 H+ + NADH + Succinate | cytosol | 1.2.1.24 | WP_018688135.1 or WP_018688295.1 or WP_018688976.1 | -
Succinate-semialdehyde dehydrogenase (NADP) | H2O + NADP+ + Succinic semialdehyde => 2 H+ + NADPH + Succinate | cytosol | 1.2.1.79 | WP_018688135.1 or WP_018688295.1 or WP_018688888.1 | -
Ornithine transaminase | 2-Oxoglutarate + Ornithine => L-Glutamate + L-Glutamate 5-semialdehyde | cytosol | 2.6.1.13 | WP_018688366.1 or WP_018688754.1 | -
Putrescine Transaminase | 2-Oxoglutarate + Putrescine => 4-Aminobutanal + L-Glutamate | cytosol | 2.6.1.82 | WP_018688366.1 | -
Aminobutyraldehyde dehydrogenase | 4-Aminobutanal + H2O + NAD+ => 4-Aminobutanoate + 2 H+ + NADH | cytosol | 1.2.1.3 | WP_018689512.1 | -
Pyrroline-5-carboxylate reductase | 1-Pyrroline-5-carboxylate + 2 H+ + NADPH => NADP+ + L-Proline | cytosol | 1.5.1.2 | WP_018688680.1 | -
Proline dehydrogenase | FAD + L-Proline => 1-Pyrroline-5-carboxylate + FADH2 + H+ | cytosol | 1.5.99.8 | WP_018688574.1 | -
Pyrroline-5-carboxylate reductase(nadh) | 1-Pyrroline-5-carboxylate + 2 H+ + NADH => NAD+ + L-Proline | cytosol | 1.5.99.8 | WP_018688680.1 | -
Succinylglutamic semialdehyde dehydrogenase | H2O + NAD+ + N2-Succinyl-L-glutamate 5-semialdehyde => 2 H+ + NADH + N2-Succinyl-L-glutamate | cytosol | 1.2.1.71 | - | -
Succinylglutamate desuccinylase | H2O + N2-Succinyl-L-glutamate => L-Glutamate + Succinate | cytosol | 3.5.1.96 | - | -
Ornithine cyclodeaminase | Ornithine => Ammonium + L-Proline | cytosol | 4.3.1.12 | WP_018690516.1 | -
Ornithine Decarboxylase | H+ + Ornithine => CO2 + Putrescine | cytosol | 4.1.1.17 | WP_018687539.1 or WP_018688219.1 | -
Agmatinase | Agmatine + H2O => Putrescine + Urea | cytosol | 3.5.3.11 | WP_018687595.1 | -
Aminopeptidase (pro-gly) | H2O + L-Prolinylglycine => Glycine + L-Proline | cytosol | - | WP_018687376.1 or WP_018687500.1 or WP_018688831.1 | -
Carbamoyl-phosphate synthase (glutamine-hydrolysing) | 2 ATP + L-Glutamine + H2O + Bicarbonate => 2 ADP + Carbamoyl phosphate + L-Glutamate + 2 H+ + Phosphate | cytosol | 6.3.5.5 | WP_018687280.1 or WP_018687285.1 or (WP_018687280.1 and WP_018687285.1) | -
5-methylthioribose kinase | 5-Methylthio-D-ribose + ATP => ADP + H+ + 5-Methylthio-5-deoxy-D-ribose 1-phosphate | cytosol | 2.7.1.100 | WP_018689265.1 | -
5-methylthioribose-1-phosphate isomerase | 5-Methylthio-5-deoxy-D-ribose 1-phosphate <=> 5-Methylthio-5-deoxy-D-ribulose 1-phosphate | cytosol | 5.3.1.23 | WP_018689264.1 or WP_018689265.1 | -
5-Methylthio-5-deoxy-D-ribulose 1-phosphate dehydratase | 5-Methylthio-5-deoxy-D-ribulose 1-phosphate => H2O + 2,3-diketo-5-methylthio-1-phosphopentane | cytosol | 4.2.1.109 | - | -
2 3 diketo 5 methylthio 1 phosphopentane degradation reaction | 3 H2O + 2,3-diketo-5-methylthio-1-phosphopentane => Formate + 6 H+ + Phosphate + 2-keto-4-methylthiobutyrate | cytosol | - | - | -

Subsystem: Arginine and proline metabolism